Nucleotides and nucleic acids in Flavobacterium beibuense F44 8
Subsystem of EMBL GEMs Flavobacterium beibuense F44 8, a genome-scale metabolic model of Flavobacterium beibuense F44 8. It holds 3 reactions and 3 genes.
The model file names no subsystems; reactions are grouped by the subsystem or pathway that their identifiers have in BiGG, VMH, KEGG or MetaCyc, so a group may be only a fragment of its pathway.

1. Deoxycytidine kinase (ADADir), EC 2.7.1.145, 2.7.1.213, 2.7.1.74
   ATP + Deoxycytidine → ADP + DCMP + H+  (cytosol)
   Genes: WP_035133916.1

2. Deoxyinosine kinase (DINSK)
   ATP + Deoxyinosine → ADP + DIMP  (cytosol)
   Genes: WP_035135131.1

3. Phosphoribosylaminoimidazole synthetase (PRAIS_1), EC 6.3.3.1
   ATP + 2-(Formamido)-N1-(5-phospho-D-ribosyl)acetamidine → ADP + 5-amino-1-(5-phospho-D-ribosyl)imidazole + H+ + Phosphate  (cytosol)
   Genes: WP_035136023.1

Genes: WP_035133916.1, WP_035135131.1, WP_035136023.1